A KEGG organism pathway
Organism: Trachypithecus francoisi (Francois's langur) (Eukaryotes > Animals > Mammals > Primates)
Projected from a reference pathway through KEGG orthologs, so not all of it need apply to this organism.

[Interactions and regulation (reference wiring, genes placed by orthology)]
PTPN1/PTPN11/PTPRF inhibits INSR.
PTPN1/PTPN11/PTPRF inhibits IRS1 by dephosphorylation.
INSR activates IRS1 by phosphorylation.
IRS1 activates PIK3CA group (PIK3CA, PIK3CB, PIK3CD, PIK3R1, PIK3R3, PIK3R2).
PIK3CA group activates PRKCZ.
INS indirectly activates RPS6KA3 group (RPS6KA3, RPS6KA6, RPS6KA2, RPS6KA1).
INS activates INSR.
RPS6KA3 group activates PPP1CA group (PPP1CA, PPP1CC, PPP1CB, PPP1R3D, PPP1R3E, PPP1R3B, PPP1R3A, PPP1R3C, 117095609 [PPP1C]) by phosphorylation.
PPP1CA group activates GYS2/GYS1 by dephosphorylation.
GYS2/GYS1 activates Starch.
PRKCB inhibits INSR by phosphorylation.
MTOR activates RPS6KB2/RPS6KB1 by phosphorylation.
RPS6KB2/RPS6KB1 inhibits IRS1 by phosphorylation.
GSK3B inhibits GYS2/GYS1 by phosphorylation.
TRIB3 inhibits AKT1/AKT2/AKT3.
PRKAA2 group (PRKAA2, PRKAA1, PRKAB1, PRKAB2, PRKAG1, PRKAG2, PRKAG3) inhibits ACACB by phosphorylation.
Malonyl-CoA inhibits CPT1B.
N-Acylsphingosine activates PRKCQ/PRKCB/PRKCD and PTPA.
PRKCQ/PRKCB/PRKCD inhibits IRS1 by phosphorylation.
PTPA inhibits AKT1/AKT2/AKT3 by dephosphorylation.
INS indirectly activates NR1H3/NR1H2 and SREBF1.
INSR activates IRS2 by phosphorylation.
IRS1 activates PIK3CA group.
IRS2 activates PIK3CA group.
NR1H3/NR1H2 indirectly activates SREBF1.
SREBF1 induces expression of ACACB.
PPP1CA group indirectly inhibits PYGL/PYGM/PYGB by dephosphorylation.
PYGL/PYGM/PYGB indirectly activates D-Glucose.
D-Fructose acts indirectly on PPARGC1B.
D-Fructose indirectly activates MLXIP/MLXIPL/MLX.
PPARGC1B activates SREBF1 and MLXIP/MLXIPL/MLX.
MLXIP/MLXIPL/MLX induces expression of ACACB.
D-Glucose acts indirectly on PTPA.
PTPA activates MLXIP/MLXIPL/MLX by dephosphorylation.
PPARGC1A activates PPARA.
PPARA activates TRIB3.
FOXO1 induces expression of PCK1/PCK2 and G6PC3/G6PC1/G6PC2.
G6PC3/G6PC1/G6PC2 indirectly activates D-Glucose.
PCK1/PCK2 indirectly activates D-Glucose.
Malonyl-CoA inhibits CPT1A.
Diacylglycerol activates PRKCE and IKBKB.
PRKCE activates MAPK8/MAPK9/MAPK10.
PRKCE inhibits INSR by phosphorylation.
MAPK8/MAPK9/MAPK10 inhibits IRS2 by phosphorylation.
INSR activates OGT by phosphorylation.
IRS1 activates PIK3CA group by phosphorylation.
PIK3CA group activates Phosphatidylinositol-3,4,5-trisphosphate.
Phosphatidylinositol-3,4,5-trisphosphate activates 117083793 [PDPK1].
117083793 [PDPK1] activates AKT1/AKT2/AKT3 by phosphorylation.
AKT1/AKT2/AKT3 activates NOS3 by phosphorylation.
AKT1/AKT2/AKT3 inhibits GSK3B and FOXO1 by phosphorylation.
NOS3 activates Nitric oxide.
GYS2/GYS1 glycosylates OGT.
GYS2/GYS1 activates (Gal)3 (GlcNAc)4 (Man)3.
OGT inhibits IRS1, PIK3CA group, 117083793 [PDPK1] and AKT1/AKT2/AKT3 by glycosylation.
OGT glycosylates NOS3, GSK3B, NR1H3/NR1H2 and MLXIP/MLXIPL/MLX.
PTEN inhibits Phosphatidylinositol-3,4,5-trisphosphate by dephosphorylation.
OGA indirectly inhibits OGT.
IL6 indirectly activates STAT3.
STAT3 induces expression of SOCS3.
SOCS3 indirectly inhibits IRS1.
Nitric oxide inhibits IRS1.
TNF activates TNFRSF1A.
TNFRSF1A indirectly activates MAPK8/MAPK9/MAPK10 and IKBKB.
IKBKB phosphorylates NFKBIA.
IKBKB inhibits IRS1 by phosphorylation.
NFKBIA dissociates from NFKB1/RELA.
NFKB1/RELA indirectly activates NOS3.
NFKB1/RELA induces expression of IL6 and TNF.
NOS3 indirectly activates Nitric oxide.
MAPK8/MAPK9/MAPK10 inhibits IRS1 by phosphorylation.
SOCS3 acts indirectly on SREBF1.
SOCS3 inhibits IRS1 and IRS2.
SREBF1 indirectly inhibits IRS2.
IKBKB inhibits IRS2 by phosphorylation.
OGT glycosylates CRTC2 and FOXO1.
CRTC2 activates CREB1 group (CREB1, CREB3L1, CREB3, CREB3L2, CREB3L3, CREB5).
CREB1 group indirectly activates PPARGC1A.
PPARGC1A activates OGT.

[Genes]
INS (117081143): insulin [K04526]
RPS6KA3 (117077848): LOW QUALITY PROTEIN: ribosomal protein S6 kinase alpha-3 [K04373; EC 2.7.11.1]
RPS6KA6 (117096275): LOW QUALITY PROTEIN: ribosomal protein S6 kinase alpha-6 [K04373; EC 2.7.11.1]
RPS6KA2 (117096887): ribosomal protein S6 kinase alpha-2 isoform X1 [K04373; EC 2.7.11.1]
RPS6KA1 (117093058): ribosomal protein S6 kinase alpha-1 isoform X1 [K04373; EC 2.7.11.1]
PPP1CA (117080254): serine/threonine-protein phosphatase PP1-alpha catalytic subunit [K06269; EC 3.1.3.16]
PPP1CC (117089406): serine/threonine-protein phosphatase PP1-gamma catalytic subunit [K06269; EC 3.1.3.16]
PPP1CB (117062530): serine/threonine-protein phosphatase PP1-beta catalytic subunit [K06269; EC 3.1.3.16]
117095609: serine/threonine-protein phosphatase PP1-gamma catalytic subunit [K06269; EC 3.1.3.16]
PPP1R3D (117069020): protein phosphatase 1 regulatory subunit 3D [K07189]
PPP1R3E (117069970): protein phosphatase 1 regulatory subunit 3E [K07189]
PPP1R3B (117063034): protein phosphatase 1 regulatory subunit 3B [K07189]
PPP1R3A (117072910): protein phosphatase 1 regulatory subunit 3A [K07189]
PPP1R3C (117091627): protein phosphatase 1 regulatory subunit 3C [K07189]
INSR (117076717): insulin receptor isoform X1 [K04527; EC 2.7.10.1]
IRS1 (117094439): LOW QUALITY PROTEIN: insulin receptor substrate 1 [K16172]
PTPN1 (117068920): tyrosine-protein phosphatase non-receptor type 1 isoform X1 [K05696; EC 3.1.3.48]
PTPN11 (117089376): tyrosine-protein phosphatase non-receptor type 11 isoform X1 [K07293; EC 3.1.3.48]
PTPRF (117092722): LOW QUALITY PROTEIN: receptor-type tyrosine-protein phosphatase F [K05695; EC 3.1.3.48]
PIK3CA (117083761): phosphatidylinositol 4,5-bisphosphate 3-kinase catalytic subunit alpha isoform isoform X1 [K00922; EC 2.7.1.153]
PIK3CB (117084122): phosphatidylinositol 4,5-bisphosphate 3-kinase catalytic subunit beta isoform [K00922; EC 2.7.1.153]
PIK3CD (117093348): phosphatidylinositol 4,5-bisphosphate 3-kinase catalytic subunit delta isoform isoform X1 [K00922; EC 2.7.1.153]
PIK3R1 (117065206): phosphatidylinositol 3-kinase regulatory subunit alpha isoform X1 [K02649]
PIK3R3 (117092662): phosphatidylinositol 3-kinase regulatory subunit gamma isoform X1 [K02649]
PIK3R2 (117075022): phosphatidylinositol 3-kinase regulatory subunit beta [K02649]
AKT1 (117071286): RAC-alpha serine/threonine-protein kinase [K04456; EC 2.7.11.1]
AKT2 (117091956): RAC-beta serine/threonine-protein kinase isoform X1 [K04456; EC 2.7.11.1]
AKT3 (117076331): RAC-gamma serine/threonine-protein kinase isoform X1 [K04456; EC 2.7.11.1]
MTOR (117093322): serine/threonine-protein kinase mTOR isoform X1 [K07203; EC 2.7.11.1]
RPS6KB2 (117080241): ribosomal protein S6 kinase beta-2 isoform X1 [K04688; EC 2.7.11.1]
RPS6KB1 (117067326): ribosomal protein S6 kinase beta-1 isoform X1 [K04688; EC 2.7.11.1]
PRKCB (117087485): protein kinase C beta type isoform X1 [K19662; EC 2.7.11.13]
IL6 (117072793): interleukin-6 isoform X1 [K05405]
STAT3 (117066962): signal transducer and activator of transcription 3 isoform X1 [K04692]
SOCS3 (117066771): suppressor of cytokine signaling 3 [K04696]
GSK3B (117083458): glycogen synthase kinase-3 beta isoform X1 [K03083; EC 2.7.11.26]
GYS2 (117090404): glycogen [starch] synthase, liver [K00693; EC 2.4.1.11]
GYS1 (117091538): glycogen [starch] synthase, muscle isoform X1 [K00693; EC 2.4.1.11]
TNF (117086926): tumor necrosis factor isoform X1 [K03156]
TNFRSF1A (117090649): tumor necrosis factor receptor superfamily member 1A [K03158]
MAPK8 (117082864): mitogen-activated protein kinase 8 isoform X1 [K04440; EC 2.7.11.24]
MAPK9 (117065429): mitogen-activated protein kinase 9 isoform X1 [K04440; EC 2.7.11.24]
MAPK10 (117085362): mitogen-activated protein kinase 10 isoform X1 [K04440; EC 2.7.11.24]
IKBKB (117095630): inhibitor of nuclear factor kappa-B kinase subunit beta isoform X1 [K07209; EC 2.7.11.10]
NFKBIA (117069810): NF-kappa-B inhibitor alpha [K04734]
NFKB1 (117085710): nuclear factor NF-kappa-B p105 subunit isoform X1 [K02580]
RELA (117081405): transcription factor p65 [K04735]
NOS3 (117072600): nitric oxide synthase, endothelial isoform X1 [K13242; EC 1.14.13.39]
PRKCZ (117093432): protein kinase C zeta type isoform X1 [K18952; EC 2.7.11.13]
TBC1D4 (117063688): TBC1 domain family member 4 isoform X1 [K17902]
SLC2A4 (117067797): solute carrier family 2, facilitated glucose transporter member 4 [K07191]
PRKAA2 (117091972): 5'-AMP-activated protein kinase catalytic subunit alpha-2 [K07198; EC 2.7.11.31]
PRKAA1 (117065053): 5'-AMP-activated protein kinase catalytic subunit alpha-1 isoform X1 [K07198; EC 2.7.11.31]
PRKAB1 (117089314): 5'-AMP-activated protein kinase subunit beta-1 isoform X1 [K07199]
PRKAB2 (117075492): 5'-AMP-activated protein kinase subunit beta-2 isoform X1 [K07199]
PRKAG1 (117090183): 5'-AMP-activated protein kinase subunit gamma-1 isoform X1 [K07200]
PRKAG2 (117073087): 5'-AMP-activated protein kinase subunit gamma-2 isoform X1 [K07200]
PRKAG3 (117094511): 5'-AMP-activated protein kinase subunit gamma-3 isoform X1 [K07200]
ACACB (117089443): LOW QUALITY PROTEIN: acetyl-CoA carboxylase 2 [K01946; EC 6.4.1.2, 6.3.4.14, 2.1.3.15]
CPT1B (117096247): carnitine O-palmitoyltransferase 1, muscle isoform [K19523; EC 2.3.1.21]
AGT (117074039): angiotensinogen [K09821]
SLC27A4 (117072385): long-chain fatty acid transport protein 4 [K08745; EC 6.2.1.-]
SLC27A1 (117076470): long-chain fatty acid transport protein 1 isoform X1 [K08745; EC 6.2.1.-]
SLC27A2 (117070675): very long-chain acyl-CoA synthetase [K08746; EC 6.2.1.-, 6.2.1.3]
SLC27A5 (117091868): bile acyl-CoA synthetase [K08748; EC 6.2.1.7]
SLC27A6 (117065921): long-chain fatty acid transport protein 6 isoform X1 [K08749]
CD36 (117072041): platelet glycoprotein 4 isoform X1 [K06259]
PRKCQ (117082866): protein kinase C theta type isoform X1 [K18052; EC 2.7.11.13]
PRKCD (117082999): protein kinase C delta type isoform X1 [K06068; EC 2.7.11.13]
PTPA (117072993): serine/threonine-protein phosphatase 2A activator isoform X1 [K17605]
SREBF1 (117074757): sterol regulatory element-binding protein 1 isoform X1 [K07197]
IRS2 (117063516): insulin receptor substrate 2 [K07187]
TRIB3 (117068596): tribbles homolog 3 isoform X1 [K19518]
PYGL (117069659): glycogen phosphorylase, liver form [K00688; EC 2.4.1.1]
PYGM (117081421): glycogen phosphorylase, muscle form [K00688; EC 2.4.1.1]
PYGB (117068347): glycogen phosphorylase, brain form [K00688; EC 2.4.1.1]
FOXO1 (117097036): forkhead box protein O1 isoform X1 [K07201]
PCK1 (117068976): phosphoenolpyruvate carboxykinase, cytosolic [GTP] [K01596; EC 4.1.1.32]
PCK2 (117069918): phosphoenolpyruvate carboxykinase [GTP], mitochondrial isoform X1 [K01596; EC 4.1.1.32]
G6PC3 (117066897): glucose-6-phosphatase 3 isoform X1 [K01084; EC 3.1.3.9]
G6PC1 (117066932): glucose-6-phosphatase isoform X1 [K01084; EC 3.1.3.9]
G6PC2 (117094898): glucose-6-phosphatase 2 isoform X1 [K01084; EC 3.1.3.9]
SLC2A2 (117083729): solute carrier family 2, facilitated glucose transporter member 2 isoform X1 [K07593]
NR1H3 (117080144): oxysterols receptor LXR-alpha isoform X1 [K08536]
NR1H2 (117091629): oxysterols receptor LXR-beta isoform X1 [K08535]
PPARGC1B (117065589): peroxisome proliferator-activated receptor gamma coactivator 1-beta isoform X1 [K17962]
MLXIP (117089258): MLX-interacting protein isoform X1 [K09113]
MLXIPL (117072705): carbohydrate-responsive element-binding protein isoform X1 [K09113]
MLX (117066954): max-like protein X isoform X1 [K09113]
CPT1A (117081475): carnitine O-palmitoyltransferase 1, liver isoform [K08765; EC 2.3.1.21]
PRKCE (117062364): protein kinase C epsilon type isoform X1 [K18050; EC 2.7.11.13]
PPARGC1A (117085214): peroxisome proliferator-activated receptor gamma coactivator 1-alpha isoform X1 [K07202]
PPARA (117096318): peroxisome proliferator-activated receptor alpha isoform X1 [K07294]
117083793: LOW QUALITY PROTEIN: 3-phosphoinositide-dependent protein kinase 1-like [K06276; EC 2.7.11.1]
PTEN (117086074): phosphatidylinositol 3,4,5-trisphosphate 3-phosphatase and dual-specificity protein phosphatase PTEN isoform X1 [K01110; EC 3.1.3.16, 3.1.3.48, 3.1.3.67]
OGA (117067826): protein O-GlcNAcase [K15719; EC 3.2.1.169, 2.3.1.48]
OGT (117077238): LOW QUALITY PROTEIN: UDP-N-acetylglucosamine--peptide N-acetylglucosaminyltransferase 110 kDa subunit [K09667; EC 2.4.1.255]
SLC2A1 (117092745): solute carrier family 2, facilitated glucose transporter member 1 [K07299]
GFPT1 (117099784): glutamine--fructose-6-phosphate aminotransferase [isomerizing] 1 [K00820; EC 2.6.1.16]
GFPT2 (117064807): glutamine--fructose-6-phosphate aminotransferase [isomerizing] 2 [K00820; EC 2.6.1.16]
CRTC2 (117065177): LOW QUALITY PROTEIN: CREB-regulated transcription coactivator 2 [K16333]
CREB1 (117094598): cyclic AMP-responsive element-binding protein 1 isoform X1 [K05870]
CREB3L1 (117079895): cyclic AMP-responsive element-binding protein 3-like protein 1 [K09048]
CREB3 (117099006): cyclic AMP-responsive element-binding protein 3 [K09048]
CREB3L2 (117073578): cyclic AMP-responsive element-binding protein 3-like protein 2 [K09048]
CREB3L3 (117075642): cyclic AMP-responsive element-binding protein 3-like protein 3 isoform X1 [K09048]
CREB5 (117072944): cyclic AMP-responsive element-binding protein 5 isoform X1 [K09047]

[Compounds on the reference map, across all species]
Pyruvate; Acetyl-CoA; D-Glucose; UDP-N-acetyl-alpha-D-glucosamine; Malonyl-CoA; D-Fructose 6-phosphate; D-Glucose 6-phosphate; D-Fructose; Fatty acid; Diacylglycerol; N-Acylsphingosine; D-Glucosamine 6-phosphate; Starch; Triacylglycerol; Nitric oxide; O-Acetylcarnitine; Long-chain acyl-CoA; Phosphatidylinositol-3,4,5-trisphosphate; alpha-D-Glucosamine 1-phosphate; (Gal)3 (GlcNAc)4 (Man)3

The pathway described above: Insulin resistance - Trachypithecus francoisi (Francois's langur)
KEGG pathway tfn04931
Class: Human Diseases > Endocrine and metabolic disease

Insulin resistance is a condition where cells become resistant to the effects of insulin. It is often found in people with health disorders, including obesity, type 2 diabetes mellitus, non-alcoholic fatty liver disease, and cardiovascular diseases. In this diagram multiple mechanisms underlying insulin resistance are shown: (a) increased phosphorylation of IRS (insulin receptor substrate) protein through serine/threonine kinases, such as JNK1 and IKKB, and protein kinase C, (b) increased IRS-1 proteasome degradation via mTOR signaling pathway, (c) decreased activation of signaling molecules including PI3K and AKT, (d) increase in activity of phosphatases including PTPs, PTEN, and PP2A. Regulatory actions such as oxidative stress, mitochondrial dysfunction, accumulation of intracellular lipid derivatives (diacylglycrol and ceramides), and inflammation (via IL-6 and TNFA) contribute to these mechanisms. Consequently, insulin resistance causes reduced GLUT4 translocation, resulting in glucose takeup and glycogen synthesis in skeletal muscle as well as increased hepatic gluconeogenesis and decreased glycogen synthesis in liver. At the bottom of the diagram, interplay between O-GlcNAcylation and serine/threonine phosphorylation is shown. Studies suggested that elevated O-GlcNAc level was correlated to high glucose-induced insulin resistance. Donor UDP-GlcNAc is induced through hexosamine biosynthesis pathway and added to proteins by O-GlcNAc transferase. Elevation of O-GlcNAc modification alters phosphorylation and function of key insulin signaling proteins including IRS-1, PI3K, PDK1, Akt and other transcription factor and cofactors, resulting in the attenuation of insulin signaling cascade.

[Related pathways]
Glycolysis / Gluconeogenesis; Fatty acid biosynthesis; Other types of O-glycan biosynthesis; Amino sugar and nucleotide sugar metabolism; mTOR signaling pathway; PI3K-Akt signaling pathway; TNF signaling pathway; Insulin signaling pathway
